Pathway: Phosphonate and phosphinate metabolism - Mesorhizobium sp. WSM1497
KEGG pathway mesw00440
Organism: Mesorhizobium sp. WSM1497 (Prokaryotes > Bacteria > Alphaproteobacteria > Mesorhizobium)
Genes are placed on KEGG's reference pathway by orthology. The organism may not use every step.
Class: Metabolism > Metabolism of other amino acids

[Reactions]
Phosphonoacetaldehyde => Phosphonoacetate. Phosphonoacetaldehyde + NAD+ + H2O <=> Phosphonoacetate + NADH + H+ (R04251, EC 1.2.1.-). Catalysed by phosphonoacetaldehyde dehydrogenase: A9K65_028930.
Phosphonoacetate => Acetate. Phosphonoacetate + H2O <=> Acetate + Orthophosphate (R00318, EC 3.11.1.2). Catalysed by phosphonoacetate hydrolase: A9K65_028935.
Methylphosphonate => alpha-D-Ribose 1-methylphosphonate 5-triphosphate. ATP + Methylphosphonate <=> alpha-D-Ribose 1-methylphosphonate 5-triphosphate + Adenine (R10185, EC 2.7.8.37). Catalysed by alpha-D-ribose 1-methylphosphonate 5-triphosphate synthase subunit PhnL: A9K65_008775; alpha-D-ribose 1-methylphosphonate 5-triphosphate synthase subunit PhnI: A9K65_008805; alpha-D-ribose 1-methylphosphonate 5-triphosphate synthase subunit PhnH: A9K65_008810; alpha-D-ribose 1-methylphosphonate 5-triphosphate synthase subunit PhnG: A9K65_008815.
alpha-D-Ribose 1-methylphosphonate 5-triphosphate => alpha-D-Ribose 1-methylphosphonate 5-phosphate. alpha-D-Ribose 1-methylphosphonate 5-triphosphate + H2O <=> alpha-D-Ribose 1-methylphosphonate 5-phosphate + Diphosphate (R10186, EC 3.6.1.63). Catalysed by alpha-D-ribose 1-methylphosphonate 5-triphosphate diphosphatase: A9K65_002555.
alpha-D-Ribose 1-methylphosphonate 5-phosphate => Methane + alpha-D-Ribose 1,2-cyclic phosphate 5-phosphate. alpha-D-Ribose 1-methylphosphonate 5-phosphate + S-Adenosyl-L-methionine + Reduced acceptor <=> alpha-D-Ribose 1,2-cyclic phosphate 5-phosphate + Methane + L-Methionine + 5'-Deoxyadenosine + Acceptor (R10204, EC 4.7.1.1). Catalysed by alpha-D-ribose 1-methylphosphonate 5-phosphate C-P lyase: A9K65_008790.
alpha-D-Ribose 1,2-cyclic phosphate 5-phosphate => D-Ribose 1,5-bisphosphate. alpha-D-Ribose 1,2-cyclic phosphate 5-phosphate + H2O <=> D-Ribose 1,5-bisphosphate (R10205, EC 3.1.4.55). Catalysed by phosphoribosyl 1,2-cyclic phosphate phosphodiesterase: A9K65_020335.
2-Aminoethylphosphonate => Phosphonoacetaldehyde. 2-Aminoethylphosphonate + Pyruvate <=> Phosphonoacetaldehyde + L-Alanine (R04152, EC 2.6.1.37). Catalysed by 2-aminoethylphosphonate-pyruvate transaminase: A9K65_028940.
(1R)-(2-Amino-1-hydroxyethyl)phosphonate => Phosphonoacetaldehyde. (1R)-(2-Amino-1-hydroxyethyl)phosphonate <=> Phosphonoacetaldehyde + Ammonia (R13195, EC 4.3.1.33). Catalysed by (R)-1-hydroxy-2-aminoethylphosphonate ammonia-lyase: A9K65_028925.
